# Phenylalanine metabolism - Chryseobacterium piperi
KEGG pathway cpip00360
Organism: Chryseobacterium piperi (Prokaryotes > Bacteria > Bacteroidota > Chryseobacterium)
The steps and any description are KEGG's general ones. This genome's genes are matched to them by orthology.
Class: Metabolism > Amino acid metabolism

Phenylacetate degradation, phenylaxetate => acetyl-CoA/succinyl-CoA (module M00878, partly present)
Step 1: Phenylacetic acid => Phenylacetyl-CoA. ATP + Phenylacetic acid + CoA <=> AMP + Diphosphate + Phenylacetyl-CoA (R02539, EC 6.2.1.30). Catalysed by phenylacetate-CoA ligase: CJF12_11490, CJF12_15790.
Step 2: Phenylacetyl-CoA => 2-(1,2-Epoxy-1,2-dihydrophenyl)acetyl-CoA. Phenylacetyl-CoA + Oxygen + NADPH + H+ <=> 2-(1,2-Epoxy-1,2-dihydrophenyl)acetyl-CoA + H2O + NADP+ (R09838, EC 1.14.13.149). Catalysed by ring-1,2-phenylacetyl-CoA epoxidase subunit PaaA: CJF12_11480; ring-1,2-phenylacetyl-CoA epoxidase subunit PaaB: CJF12_11475; ring-1,2-phenylacetyl-CoA epoxidase subunit PaaC: paaI (CJF12_11470); ring-1,2-phenylacetyl-CoA epoxidase subunit PaaD: paaJ (CJF12_11465); ring-1,2-phenylacetyl-CoA epoxidase subunit PaaE: CJF12_05255, CJF12_11485.
Step 3: 2-(1,2-Epoxy-1,2-dihydrophenyl)acetyl-CoA <=> 2-Oxepin-2(3H)-ylideneacetyl-CoA (R09837, EC 5.3.3.18). Catalysed by 2-(1,2-epoxy-1,2-dihydrophenyl)acetyl-CoA isomerase: CJF12_11460.
Step 4: 2-Oxepin-2(3H)-ylideneacetyl-CoA => 3-Oxo-5,6-dehydrosuberyl-CoA semialdehyde. 2-Oxepin-2(3H)-ylideneacetyl-CoA + H2O <=> 3-Oxo-5,6-dehydrosuberyl-CoA semialdehyde (R09836, EC 3.3.2.12). Catalysed by oxepin-CoA hydrolase / 3-oxo-5,6-dehydrosuberyl-CoA semialdehyde dehydrogenase: CJF12_11415.
Step 5: 3-Oxo-5,6-dehydrosuberyl-CoA semialdehyde => 3-Oxo-5,6-dehydrosuberyl-CoA. 3-Oxo-5,6-dehydrosuberyl-CoA semialdehyde + NADP+ + H2O <=> 3-Oxo-5,6-dehydrosuberyl-CoA + NADPH + H+ (R09820, EC 1.2.1.91). Catalysed by oxepin-CoA hydrolase / 3-oxo-5,6-dehydrosuberyl-CoA semialdehyde dehydrogenase: CJF12_11415.
Step 6: 3-Oxo-5,6-dehydrosuberyl-CoA => 5-Carboxy-2-pentenoyl-CoA. 3-Oxo-5,6-dehydrosuberyl-CoA + CoA <=> 5-Carboxy-2-pentenoyl-CoA + Acetyl-CoA (R09839, EC 2.3.1.223). Catalysed by 2-(1,2-epoxy-1,2-dihydrophenyl)acetyl-CoA isomerase: CJF12_11460.
Step 7: 5-Carboxy-2-pentenoyl-CoA => (3S)-3-Hydroxyadipyl-CoA. Reaction R06942. No gene is listed for this step.
Step 8: (3S)-3-Hydroxyadipyl-CoA => 3-Oxoadipyl-CoA. (3S)-3-Hydroxyadipyl-CoA + NAD+ <=> 3-Oxoadipyl-CoA + NADH + H+ (R06941, EC 1.1.1.157). Catalysed by 3-hydroxybutyryl-CoA dehydrogenase: CJF12_01915, CJF12_11450.
Step 9: 3-Oxoadipyl-CoA => Succinyl-CoA. Reaction R00829. No gene is listed for this step.

Further reactions
- 2-Hydroxy-6-ketononatrienedioate => 2-Hydroxy-2,4-pentadienoate. 2-Hydroxy-6-ketononatrienedioate + H2O <=> 2-Hydroxy-2,4-pentadienoate + Fumarate (R06789, EC 3.7.1.14). Catalysed by 2-hydroxy-6-oxonona-2,4-dienedioate hydrolase: CJF12_14825.
- 2-Hydroxy-6-oxonona-2,4-diene-1,9-dioate => Succinate + 2-Hydroxy-2,4-pentadienoate. 2-Hydroxy-2,4-pentadienoate + Succinate <=> 2-Hydroxy-6-oxonona-2,4-diene-1,9-dioate + H2O (R02603, EC 3.7.1.14). Catalysed by 2-hydroxy-6-oxonona-2,4-dienedioate hydrolase: CJF12_14825.
- Phenylacetyl-CoA => Phenylacetic acid. Phenylacetyl-CoA + H2O <=> Phenylacetic acid + CoA (R09840, EC 3.1.2.-). Catalysed by acyl-CoA thioesterase: CJF12_11440.
- Phenylpyruvate <=> L-Phenylalanine. L-Phenylalanine + 2-Oxoglutarate <=> Phenylpyruvate + L-Glutamate (R00694, EC 2.6.1.1, 2.6.1.9). Catalysed by aspartate aminotransferase: CJF12_03385, CJF12_05755, CJF12_18305; histidinol-phosphate aminotransferase: hisC (CJF12_04975).
- D-Phenylalanine => Phenylpyruvate. D-Phenylalanine + H2O + Quinone <=> Phenylpyruvate + Ammonia + Hydroquinone (R01374, EC 1.4.5.1). Catalysed by D-amino-acid dehydrogenase: CJF12_03815.
- Phenylpyruvate => 2-Hydroxyphenylacetate. Phenylpyruvate + Oxygen <=> 2-Hydroxyphenylacetate + CO2 (R01372, EC 1.13.11.27). Catalysed by 4-hydroxyphenylpyruvate dioxygenase: hppD (CJF12_09660).
- L-Phenylalanine => 2-Phenylacetamide. L-Phenylalanine + Oxygen <=> 2-Phenylacetamide + CO2 (R00698, EC 1.11.1.21). Catalysed by catalase-peroxidase: katG (CJF12_18365).
- Phenethylamine <=> Phenylacetaldehyde. Phenethylamine + Oxygen + H2O <=> Phenylacetaldehyde + Ammonia + Hydrogen peroxide (R02613, EC 1.4.3.4). Catalysed by monoamine oxidase: CJF12_16810.
